Protein translocation > chloroplast > outer envelope insertion system
Anthoceros agrestis, MapMan bin assignment (PLAZA 5.0)

Identifier: 23.1.1
Parent bin: Protein translocation > chloroplast
Child terms with annotated genes: Protein translocation > chloroplast > outer envelope insertion system > chaperone (AKR2) (1)

Protein translocation > chloroplast > outer envelope insertion system > chaperone (AKR2) (1):
AagrBONN_evm.TU.Sc2ySwM_344.2824
